Cell Envelope Biosynthesis in Fibrobacter intestinalis ATCC 43854
Subsystem of EMBL GEMs Fibrobacter intestinalis ATCC 43854, a genome-scale metabolic model of Fibrobacter intestinalis ATCC 43854. It holds 94 reactions and 37 genes.
The model file names no subsystems; reactions are grouped by the subsystem or pathway that their identifiers have in BiGG, VMH, KEGG or MetaCyc, so a group may be only a fragment of its pathway.

- Acetoacetyl-ACP + H+ + NADPH <=> (3R)-3-Hydroxyacyl-[acyl-carrier protein] + NADP+ in the cytosol. 3-oxoacyl-[acyl-carrier-protein] reductase (n-C4:0) (EC 1.1.1.100), encoded by WP_078775567.1 or WP_078775814.1 or WP_078776593.1 or WP_078776727.1.
- (3R)-3-Hydroxyacyl-[acyl-carrier protein] => But-2-enoyl-[acyl-carrier protein] + H2O in the cytosol. 3-hydroxyacyl-[acyl-carrier-protein] dehydratase (n-C4:0) (EC 4.2.1.58), encoded by WP_078776259.1 or WP_078776728.1.
- But-2-enoyl-[acyl-carrier protein] + H+ + NADPH => Butyryl-ACP (n-C4:0ACP) + NADP+ in the cytosol. Enoyl-[acyl-carrier-protein] reductase (NADPH) (n-C4:0) (EC 2.3.1.86), no gene assigned.
- Butyryl-ACP (n-C4:0ACP) + H+ + Malonyl-[acyl-carrier protein] => 3-Oxohexanoyl-[acyl-carrier protein] + Acyl carrier protein + CO2 in the cytosol. 3-oxoacyl-[acyl-carrier-protein] synthase (n-C6:0) (EC 2.3.1.86), encoded by WP_073301884.1 or WP_073303707.1 or WP_078776688.1.
- 3-Oxohexanoyl-[acyl-carrier protein] + H+ + NADPH <=> (R)-3-Hydroxyhexanoyl-[acyl-carrier protein] + NADP+ in the cytosol. 3-oxoacyl-[acyl-carrier-protein] reductase (n-C6:0) (EC 2.3.1.86), encoded by WP_078775567.1 or WP_078775814.1 or WP_078776593.1 or WP_078776727.1.
- (R)-3-Hydroxyhexanoyl-[acyl-carrier protein] => H2O + Trans-Hex-2-enoyl-[acyl-carrier protein] in the cytosol. 3-hydroxyacyl-[acyl-carrier-protein] dehydratase (n-C6:0) (EC 4.2.1.59), encoded by WP_078776259.1 or WP_078776728.1.
- H+ + NADPH + Trans-Hex-2-enoyl-[acyl-carrier protein] => Hexanoyl-ACP (n-C6:0ACP) + NADP+ in the cytosol. Enoyl-[acyl-carrier-protein] reductase (NADPH) (n-C6:0) (EC 2.3.1.86), no gene assigned.
- H+ + Hexanoyl-ACP (n-C6:0ACP) + Malonyl-[acyl-carrier protein] => 3-Oxooctanoyl-[acyl-carrier protein] + Acyl carrier protein + CO2 in the cytosol. 3-oxoacyl-[acyl-carrier-protein] synthase (n-C8:0) (EC 2.3.1.86), encoded by WP_073301884.1 or WP_073303707.1 or WP_078776688.1.
- 3-Oxooctanoyl-[acyl-carrier protein] + H+ + NADPH <=> (R)-3-Hydroxyoctanoyl-[acyl-carrier protein] + NADP+ in the cytosol. 3-oxoacyl-[acyl-carrier-protein] reductase (n-C8:0) (EC 2.3.1.86), encoded by WP_078775567.1 or WP_078775814.1 or WP_078776593.1 or WP_078776727.1.
- (R)-3-Hydroxyoctanoyl-[acyl-carrier protein] => H2O + Trans-Oct-2-enoyl-[acyl-carrier protein] in the cytosol. 3-hydroxyacyl-[acyl-carrier-protein] dehydratase (n-C8:0) (EC 4.2.1.59), encoded by WP_078776259.1 or WP_078776728.1.
- H+ + NADPH + Trans-Oct-2-enoyl-[acyl-carrier protein] => NADP+ + Octanoyl-ACP (n-C8:0ACP) in the cytosol. Enoyl-[acyl-carrier-protein] reductase (NADPH) (n-C8:0) (EC 2.3.1.86), no gene assigned.
- H+ + Malonyl-[acyl-carrier protein] + Octanoyl-ACP (n-C8:0ACP) => 3-Oxodecanoyl-[acyl-carrier protein] + Acyl carrier protein + CO2 in the cytosol. 3-oxoacyl-[acyl-carrier-protein] synthase (n-C10:0) (EC 2.3.1.86), encoded by WP_073301884.1 or WP_073303707.1 or WP_078776688.1.
- 3-Oxodecanoyl-[acyl-carrier protein] + H+ + NADPH <=> (R)-3-Hydroxydecanoyl-[acyl-carrier protein] + NADP+ in the cytosol. 3-oxoacyl-[acyl-carrier-protein] reductase (n-C10:0) (EC 2.3.1.86), encoded by WP_078775567.1 or WP_078775814.1 or WP_078776593.1 or WP_078776727.1.
- (R)-3-Hydroxydecanoyl-[acyl-carrier protein] => H2O + Trans-Dec-2-enoyl-[acyl-carrier protein] in the cytosol. 3-hydroxyacyl-[acyl-carrier-protein] dehydratase (n-C10:0) (EC 4.2.1.59), encoded by WP_078776259.1 or WP_078776728.1.
- Trans-Dec-2-enoyl-[acyl-carrier protein] <=> Cis-dec-3-enoyl-[acyl-carrier protein] (n-C10:1) in the cytosol. Trans-2-decenoyl-ACP isomerase, encoded by WP_078776259.1.
- Cis-dec-3-enoyl-[acyl-carrier protein] (n-C10:1) + H+ + Malonyl-[acyl-carrier protein] => 3-oxo-cis-dodec-5-enoyl-[acyl-carrier protein] + Acyl carrier protein + CO2 in the cytosol. 3-oxoacyl-[acyl-carrier-protein] synthase (n-C12:1) (EC 2.3.1.41), encoded by WP_073301884.1 or WP_078776688.1.
- 3-oxo-cis-dodec-5-enoyl-[acyl-carrier protein] + H+ + NADPH => (R)-3-hydroxy-cis-dodec-5-enoyl-[acyl-carrier protein] + NADP+ in the cytosol. 3-oxoacyl-[acyl-carrier-protein] reductase (n-C12:1) (EC 1.1.1.100), encoded by WP_078775567.1 or WP_078775814.1 or WP_078776593.1 or WP_078776727.1.
- (R)-3-hydroxy-cis-dodec-5-enoyl-[acyl-carrier protein] => H2O + Trans-3-cis-5-dodecenoyl-[acyl-carrier protein] in the cytosol. 3-hydroxyacyl-[acyl-carrier-protein] dehydratase (n-C12:1) (EC 4.2.1.61), encoded by WP_078776259.1 or WP_078776728.1.
- H+ + NADPH + Trans-3-cis-5-dodecenoyl-[acyl-carrier protein] => Cis-dodec-5-enoyl-[acyl-carrier protein] (n-C12:1) + NADP+ in the cytosol. Enoyl-[acyl-carrier-protein] reductase (NADPH) (n-C12:1) (EC 1.3.1.10), no gene assigned.
- Cis-dodec-5-enoyl-[acyl-carrier protein] (n-C12:1) + H+ + Malonyl-[acyl-carrier protein] => 3-oxo-cis-myristol-7-eoyl-[acyl-carrier protein] + Acyl carrier protein + CO2 in the cytosol. 3-oxoacyl-[acyl-carrier-protein] synthase (n-C14:1) (EC 2.3.1.41), encoded by WP_073301884.1 or WP_078776688.1.
- 3-oxo-cis-myristol-7-eoyl-[acyl-carrier protein] + H+ + NADPH => (R)-3-hydroxy-cis-myristol-7-eoyl-[acyl-carrier protein] + NADP+ in the cytosol. 3-oxoacyl-[acyl-carrier-protein] reductase (n-C14:1) (EC 1.1.1.100), encoded by WP_078775567.1 or WP_078775814.1 or WP_078776593.1 or WP_078776727.1.
- (R)-3-hydroxy-cis-myristol-7-eoyl-[acyl-carrier protein] => H2O + Trans-3-cis-7-myristoleoyl-[acyl-carrier protein] in the cytosol. 3-hydroxyacyl-[acyl-carrier-protein] dehydratase (n-C14:1) (EC 4.2.1.61), encoded by WP_078776259.1 or WP_078776728.1.
- H+ + NADPH + Trans-3-cis-7-myristoleoyl-[acyl-carrier protein] => NADP+ + Cis-tetradec-7-enoyl-[acyl-carrier protein] (n-C14:1) in the cytosol. Enoyl-[acyl-carrier-protein] reductase (NADPH) (n-C14:1) (EC 1.3.1.10), no gene assigned.
- H+ + Malonyl-[acyl-carrier protein] + Cis-tetradec-7-enoyl-[acyl-carrier protein] (n-C14:1) => 3-oxo-cis-palm-9-eoyl-[acyl-carrier protein] + Acyl carrier protein + CO2 in the cytosol. 3-oxoacyl-[acyl-carrier-protein] synthase (n-C16:1) (EC 2.3.1.41), encoded by WP_073301884.1 or WP_078776688.1.
- 3-oxo-cis-palm-9-eoyl-[acyl-carrier protein] + H+ + NADPH => (R)-3-hydroxy-cis-palm-9-eoyl-[acyl-carrier protein] + NADP+ in the cytosol. 3-oxoacyl-[acyl-carrier-protein] reductase (n-C16:1) (EC 1.1.1.100), encoded by WP_078775567.1 or WP_078775814.1 or WP_078776593.1 or WP_078776727.1.
- (R)-3-hydroxy-cis-palm-9-eoyl-[acyl-carrier protein] => H2O + Trans-3-cis-9-palmitoleoyl-[acyl-carrier protein] in the cytosol. 3-hydroxyacyl-[acyl-carrier-protein] dehydratase (n-C16:1) (EC 4.2.1.61), encoded by WP_078776259.1 or WP_078776728.1.
- H+ + NADPH + Trans-3-cis-9-palmitoleoyl-[acyl-carrier protein] => Cis-hexadec-9-enoyl-[acyl-carrier protein] (n-C16:1) + NADP+ in the cytosol. Enoyl-[acyl-carrier-protein] reductase (NADPH) (n-C16:1) (EC 1.3.1.10), no gene assigned.
- H+ + Cis-hexadec-9-enoyl-[acyl-carrier protein] (n-C16:1) + Malonyl-[acyl-carrier protein] => 3-oxo-cis-vacc-11-enoyl-[acyl-carrier protein] + Acyl carrier protein + CO2 in the cytosol. 3-oxoacyl-[acyl-carrier-protein] synthase (n-C18:1) (EC 2.3.1.179), encoded by WP_073301884.1 or WP_073303707.1 or WP_078776688.1.
- 3-oxo-cis-vacc-11-enoyl-[acyl-carrier protein] + H+ + NADPH => (R)-3-hydroxy-cis-vacc-11-enoyl-[acyl-carrier protein] + NADP+ in the cytosol. 3-oxoacyl-[acyl-carrier-protein] reductase (n-C18:1) (EC 1.1.1.100), encoded by WP_078775567.1 or WP_078775814.1 or WP_078776593.1 or WP_078776727.1.
- (R)-3-hydroxy-cis-vacc-11-enoyl-[acyl-carrier protein] => H2O + Trans-3-cis-11-vacceoyl-[acyl-carrier protein] in the cytosol. 3-hydroxyacyl-[acyl-carrier-protein] dehydratase (n-C18:1) (EC 4.2.1.61), encoded by WP_078776259.1 or WP_078776728.1.
- H+ + NADPH + Trans-3-cis-11-vacceoyl-[acyl-carrier protein] => NADP+ + Cis-octadec-11-enoyl-[acyl-carrier protein] (n-C18:1) in the cytosol. Enoyl-[acyl-carrier-protein] reductase (NADPH) (n-C18:1) (EC 1.3.1.10), no gene assigned.
- Acyl carrier protein + ATP + Tetradecanoate (n-C14:0) => AMP + Myristoyl-ACP (n-C14:0ACP) + Diphosphate in the cytosol. Acyl-[acyl-carrier-protein] synthetase (n-C14:0) (EC 6.2.1.20), encoded by WP_078776269.1 or WP_078777371.1 or (WP_073302732.1 and WP_078777371.1).
- H+ + Malonyl-[acyl-carrier protein] + Myristoyl-ACP (n-C14:0ACP) => 3-Oxohexadecanoyl-[acyl-carrier protein] + Acyl carrier protein + CO2 in the cytosol. 3-oxoacyl-[acyl-carrier-protein] synthase (n-C16:0) (EC 2.3.1.86), encoded by WP_073301884.1 or WP_073303707.1 or WP_078776688.1.
- 3-Oxohexadecanoyl-[acyl-carrier protein] + H+ + NADPH <=> R-3-hydroxypalmitoyl-[acyl-carrier protein] + NADP+ in the cytosol. 3-oxoacyl-[acyl-carrier-protein] reductase (n-C16:0) (EC 2.3.1.86), encoded by WP_078775567.1 or WP_078775814.1 or WP_078776593.1 or WP_078776727.1.
- R-3-hydroxypalmitoyl-[acyl-carrier protein] => H2O + Trans-Hexadec-2-enoyl-[acyl-carrier protein] in the cytosol. 3-hydroxyacyl-[acyl-carrier-protein] dehydratase (n-C16:0) (EC 4.2.1.59), encoded by WP_078776259.1 or WP_078776728.1.
- H+ + NADPH + Trans-Hexadec-2-enoyl-[acyl-carrier protein] => NADP+ + Palmitoyl-ACP (n-C16:0ACP) in the cytosol. Enoyl-[acyl-carrier-protein] reductase (NADPH) (n-C16:0) (EC 1.3.1.10), no gene assigned.
- H+ + Malonyl-[acyl-carrier protein] + Palmitoyl-ACP (n-C16:0ACP) => 3-Oxooctadecanoyl-[acyl-carrier protein] + Acyl carrier protein + CO2 in the cytosol. 3-oxoacyl-[acyl-carrier-protein] synthase (n-C18:0) (EC 2.3.1.41), encoded by WP_073301884.1 or WP_073303707.1 or WP_078776688.1.
- 3-Oxooctadecanoyl-[acyl-carrier protein] + H+ + NADPH <=> (R)-3-Hydroxyoctadecanoyl-[acyl-carrier protein] + NADP+ in the cytosol. 3-oxoacyl-[acyl-carrier-protein] reductase (n-C18:0) (EC 1.1.1.100), encoded by WP_078775567.1 or WP_078775814.1 or WP_078776593.1 or WP_078776727.1.
- (R)-3-Hydroxyoctadecanoyl-[acyl-carrier protein] => H2O + Trans-octadec-2-enoyl-[acyl-carrier protein] in the cytosol. 3-hydroxyacyl-[acyl-carrier-protein] dehydratase (n-C18:0) (EC 4.2.1.61), encoded by WP_078776259.1 or WP_078776728.1.
- H+ + NADPH + Trans-octadec-2-enoyl-[acyl-carrier protein] => NADP+ + Octadecanoyl-ACP (n-C18:0ACP) in the cytosol. Enoyl-[acyl-carrier-protein] reductase (NADPH) (n-C18:0) (EC 1.3.1.10), no gene assigned.
- Acyl carrier protein + ATP + Tetradecenoate (n-C14:1) => AMP + Diphosphate + Cis-tetradec-7-enoyl-[acyl-carrier protein] (n-C14:1) in the cytosol. Acyl-[acyl-carrier-protein] synthetase  (n-C14:1) (EC 6.2.1.20), encoded by WP_078776269.1 or WP_078777371.1 or (WP_073302732.1 and WP_078777371.1).
- Acyl carrier protein + ATP + Hexadecanoate (n-C16:0) => AMP + Palmitoyl-ACP (n-C16:0ACP) + Diphosphate in the cytosol. Acyl-[acyl-carrier-protein] synthetase  (n-C16:0) (EC 6.2.1.20), encoded by WP_078776269.1 or WP_078777371.1 or (WP_073302732.1 and WP_078777371.1).
- Acyl carrier protein + ATP + Hexadecenoate (n-C16:1) => AMP + Cis-hexadec-9-enoyl-[acyl-carrier protein] (n-C16:1) + Diphosphate in the cytosol. Acyl-[acyl-carrier-protein] synthetase  (n-C16:1), encoded by WP_078776269.1 or WP_078777371.1 or (WP_073302732.1 and WP_078777371.1).
- Acyl carrier protein + ATP + Octadecenoate (n-C18:1) => AMP + Cis-octadec-11-enoyl-[acyl-carrier protein] (n-C18:1) + Diphosphate in the cytosol. Acyl-[acyl-carrier-protein] synthetase  (n-C18:1), encoded by WP_078776269.1 or WP_078777371.1 or (WP_073302732.1 and WP_078777371.1).
- Acyl carrier protein + ATP + Octadecanoate (n-C18:0) => AMP + Octadecanoyl-ACP (n-C18:0ACP) + Diphosphate in the cytosol. Acyl-[acyl-carrier-protein] synthetase  (n-C18:0) (EC 6.2.1.20), encoded by WP_078776269.1 or (WP_073302732.1 and WP_078777371.1).
- Acyl carrier protein + ATP + Dodecanoate (n-C12:0) => AMP + Dodecanoyl-ACP (n-C12:0ACP) + Diphosphate in the cytosol. Acyl-[acyl-carrier-protein] synthetase  (n-C12:0) (EC 6.2.1.), encoded by WP_078776269.1 or (WP_073302732.1 and WP_078777371.1).
- Dodecanoyl-ACP (n-C12:0ACP) + H+ + Malonyl-[acyl-carrier protein] => 3-Oxotetradecanoyl-[acyl-carrier protein] + Acyl carrier protein + CO2 in the cytosol. 3-oxoacyl-[acyl-carrier-protein] synthase (n-C14:0) (EC 2.3.1.86), encoded by WP_073301884.1 or WP_073303707.1 or WP_078776688.1.
- 3-Oxotetradecanoyl-[acyl-carrier protein] + H+ + NADPH <=> (R)-3-Hydroxytetradecanoyl-[acyl-carrier protein] + NADP+ in the cytosol. 3-oxoacyl-[acyl-carrier-protein] reductase (n-C14:0) (EC 2.3.1.86), encoded by WP_078775567.1 or WP_078775814.1 or WP_078776593.1 or WP_078776727.1.
- (R)-3-Hydroxytetradecanoyl-[acyl-carrier protein] => H2O + Trans-Tetradec-2-enoyl-[acyl-carrier protein] in the cytosol. 3-hydroxyacyl-[acyl-carrier-protein] dehydratase (n-C14:0) (EC 4.2.1.59), encoded by WP_078776259.1 or WP_078776728.1.
- H+ + NADPH + Trans-Tetradec-2-enoyl-[acyl-carrier protein] => Myristoyl-ACP (n-C14:0ACP) + NADP+ in the cytosol. Enoyl-[acyl-carrier-protein] reductase (NADPH) (n-C14:0) (EC 2.3.1.86), no gene assigned.
- Acyl carrier protein + ATP + Decanoate (n-C10:0) => AMP + Decanoyl-ACP (n-C10:0ACP) + Diphosphate in the cytosol. Acyl-[acyl-carrier-protein] synthetase  (n-C10:0) (EC 6.2.1.20), encoded by WP_078776269.1 or (WP_073302732.1 and WP_078777371.1).
- Decanoyl-ACP (n-C10:0ACP) + H+ + Malonyl-[acyl-carrier protein] => 3-Oxododecanoyl-[acyl-carrier protein] + Acyl carrier protein + CO2 in the cytosol. 3-oxoacyl-[acyl-carrier-protein] synthase (n-C12:0) (EC 2.3.1.86), encoded by WP_073301884.1 or WP_073303707.1 or WP_078776688.1.
- 3-Oxododecanoyl-[acyl-carrier protein] + H+ + NADPH <=> (R)-3-Hydroxydodecanoyl-[acyl-carrier protein] + NADP+ in the cytosol. 3-oxoacyl-[acyl-carrier-protein] reductase (n-C12:0) (EC 2.3.1.86), encoded by WP_078775567.1 or WP_078775814.1 or WP_078776593.1 or WP_078776727.1.
- (R)-3-Hydroxydodecanoyl-[acyl-carrier protein] => H2O + Trans-Dodec-2-enoyl-[acyl-carrier protein] in the cytosol. 3-hydroxyacyl-[acyl-carrier-protein] dehydratase (n-C12:0) (EC 4.2.1.59), encoded by WP_078776259.1 or WP_078776728.1.
- H+ + NADPH + Trans-Dodec-2-enoyl-[acyl-carrier protein] => Dodecanoyl-ACP (n-C12:0ACP) + NADP+ in the cytosol. Enoyl-[acyl-carrier-protein] reductase (NADPH) (n-C12:0) (EC 2.3.1.86), no gene assigned.
- Acyl carrier protein + ATP + Octanoate (n-C8:0) => AMP + Octanoyl-ACP (n-C8:0ACP) + Diphosphate in the cytosol. Acyl-[acyl-carrier-protein] synthetase  (n-C8:0) (EC 6.2.1.), encoded by WP_078776269.1 or (WP_073302732.1 and WP_078777371.1).
- H2O + Octanoyl-ACP (n-C8:0ACP) => Acyl carrier protein + H+ + Octanoate (n-C8:0) in the cytosol. Fatty-acyl-ACP hydrolase (EC 3.1.2.21), no gene assigned.
- Decanoyl-ACP (n-C10:0ACP) + H2O => Acyl carrier protein + Decanoate (n-C10:0) + H+ in the cytosol. Fatty-acyl-ACP hydrolase (EC 3.1.2.21), no gene assigned.
- 2 D-Alanine + ATP <=> ADP + D-Alanyl-D-alanine + H+ + Phosphate in the cytosol. D-alanine-D-alanine ligase (reversible) (EC 6.3.2.4), encoded by WP_073302386.1.
- D-Alanyl-D-alanine + ATP + UDP-N-acetylmuramoyl-L-alanyl-D-gamma-glutamyl-meso-2,6-diaminopimelate => ADP + H+ + Phosphate + UDP-N-acetylmuramoyl-L-alanyl-D-glutamyl-meso-2,6-diaminopimeloyl-D-alanyl-D-alanine in the cytosol. UDP-N-acetylmuramoyl-L-alanyl-D-glutamyl-meso-2,6-diaminopimeloyl-D-alanyl-D-alanine synthetase (EC 6.3.2.10), encoded by WP_078777057.1.
- Undecaprenyl phosphate + UDP-N-acetylmuramoyl-L-alanyl-D-glutamyl-meso-2,6-diaminopimeloyl-D-alanyl-D-alanine => Undecaprenyl-diphospho-N-acetylmuramoyl-L-alanyl-D-glutamyl-meso-2,6-diaminopimeloyl-D-alanyl-D-alanine + UMP in the cytosol. Phospho-N-acetylmuramoyl-pentapeptide-transferase (meso-2,6-diaminopimelate) (EC 2.7.8.13), encoded by WP_073304656.1.
- UDP-N-acetyl-D-glucosamine + Undecaprenyl-diphospho-N-acetylmuramoyl-L-alanyl-D-glutamyl-meso-2,6-diaminopimeloyl-D-alanyl-D-alanine => H+ + Undecaprenyl-diphospho-N-acetylmuramoyl-(N-acetylglucosamine)-L-ala-D-glu-meso-2,6-diaminopimeloyl-D-ala-D-ala + UDP in the cytosol. UDP-N-acetylglucosamine-N-acetylmuramyl-(pentapeptide)pyrophosphoryl-undecaprenol N-acetylglucosamine transferase (EC 2.4.1.227), encoded by WP_078777050.1.
- H2O + Palmitoyl-CoA (n-C16:0CoA) => CoA + H+ + Hexadecanoate (n-C16:0) in the cytosol. Fatty-acid-CoA thioesterase (hexadecanoate) (EC 3.1.2.22), no gene assigned.
- ATP [cytosol] + CoA [cytosol] + H+ [periplasm] + Hexadecenoate (n-C16:1) [periplasm] => AMP [cytosol] + H+ [cytosol] + Hexadecenoyl-CoA (n-C16:1CoA) [cytosol] + Diphosphate [cytosol]. Fatty-acid-CoA ligase (hexadecenoate transport via vectoral Co-A coupling), no gene assigned.
- H2O + Hexadecenoyl-CoA (n-C16:1CoA) => CoA + H+ + Hexadecenoate (n-C16:1) in the cytosol. Fatty-acid-CoA thioesterase (hexadecenoate), no gene assigned.
- Acetyl-CoA + D-Glucosamine 1-phosphate => N-Acetyl-D-glucosamine 1-phosphate + CoA + H+ in the cytosol. Glucosamine-1-phosphate N-acetyltransferase (EC 2.3.1.157), encoded by WP_078776891.1.
- N-Acetyl-D-glucosamine 1-phosphate + H+ + UTP => Diphosphate + UDP-N-acetyl-D-glucosamine in the cytosol. UDP-N-acetylglucosamine diphosphorylase (EC 2.7.7.23), encoded by WP_078776891.1 or WP_078777246.1.
- Phosphoenolpyruvate + UDP-N-acetyl-D-glucosamine => Phosphate + UDP-N-acetyl-3-O-(1-carboxyvinyl)-D-glucosamine in the cytosol. UDP-N-acetylglucosamine 1-carboxyvinyltransferase (EC 2.5.1.7), encoded by WP_078777168.1.
- H+ + NADPH + UDP-N-acetyl-3-O-(1-carboxyvinyl)-D-glucosamine => NADP+ + UDP-N-acetylmuramate in the cytosol. UDP-N-acetylenolpyruvoylglucosamine reductase (EC 1.3.1.98), encoded by WP_078777205.1.
- L-Alanine + ATP + UDP-N-acetylmuramate => ADP + H+ + Phosphate + UDP-N-acetylmuramoyl-L-alanine in the cytosol. UDP-N-acetylmuramoyl-L-alanine synthetase (EC 6.3.2.8), encoded by WP_078777049.1 or WP_078777219.1.
- ATP + D-Glutamate + UDP-N-acetylmuramoyl-L-alanine => ADP + H+ + Phosphate + UDP-N-acetylmuramoyl-L-alanyl-D-glutamate in the cytosol. UDP-N-acetylmuramoyl-L-alanyl-D-glutamate synthetase (EC 6.3.2.9), encoded by WP_078776006.1.
- Meso-2,6-Diaminoheptanedioate + ATP + UDP-N-acetylmuramoyl-L-alanyl-D-glutamate => ADP + H+ + Phosphate + UDP-N-acetylmuramoyl-L-alanyl-D-gamma-glutamyl-meso-2,6-diaminopimelate in the cytosol. UDP-N-acetylmuramoyl-L-alanyl-D-glutamyl-meso-2,6-diaminopimelate synthetase (EC 6.3.2.13), encoded by WP_078777051.1.
- CTP + D-Glucose 1-phosphate + H+ <=> Diphosphate + CDP-glucose in the cytosol. Alpha-D-glucose cytidylyltransferase (EC 2.7.7.33), no gene assigned.
- CDP-glucose => H2O + CDP-4-dehydro-6-deoxy-D-glucose in the cytosol. CDP glucose 4 6 dehydratase (EC 4.2.1.45), no gene assigned.
- H+ + NADH + CDP-4-dehydro-6-deoxy-D-glucose => H2O + NAD+ + CDP-4-dehydro-3-6-dideoxy-D-glucose in the cytosol. CDP 4 dehydro 6 deoxyglucose reductase, no gene assigned.
- H+ + NADH + CDP-4-dehydro-3-6-dideoxy-D-glucose => NAD+ + CDP-abequose in the cytosol. CDP abequose synthase, no gene assigned.
- CDP-abequose + Undecaprenyl diphosphate galactose-rhamnose-mannose => CDP + H+ + Undecaprenyl diphosphate galactose-rhamnose-mannose-abequose in the cytosol. Abequosyl transferase, no gene assigned.
- Acetyl-CoA + Undecaprenyl diphosphate galactose-rhamnose-mannose-abequose => CoA + Undecaprenyl diphosphate galactose-rhamnose-mannose-abequose-acetyl in the cytosol. O-antigen Acetyl-Transferase, no gene assigned.
- DTTP + D-Glucose 1-phosphate + H+ => DTDPglucose + Diphosphate in the cytosol. Glucose-1-phosphate thymidylyltransferase (EC 2.7.7.24), encoded by WP_078776828.1.
- DTDPglucose => DTDP-4-dehydro-6-deoxy-D-glucose + H2O in the cytosol. DTDPglucose 4,6-dehydratase (EC 4.2.1.46), encoded by WP_073305861.1 or WP_078775431.1 or WP_078776829.1.
- DTDP-4-dehydro-6-deoxy-D-glucose => DTDP-4-dehydro-6-deoxy-L-mannose in the cytosol. DTDP-4-dehydrorhamnose 3,5-epimerase (EC 5.1.3.13), encoded by WP_073304542.1.
- DTDP-4-dehydro-6-deoxy-L-mannose + H+ + NADPH => DTDP-L-rhamnose + NADP+ in the cytosol. DTDP-4-dehydrorhamnose reductase (EC 1.1.1.133), encoded by WP_078776917.1.
- DTDP-L-rhamnose + Undecaprenyl diphosphate galactose => DTDP + H+ + Undecaprenyl diphosphate galactose-rhamnose in the cytosol. Rhamnosyl transferase, no gene assigned.
- GDP-D-mannose + Undecaprenyl diphosphate galactose-rhamnose => GDP + H+ + Undecaprenyl diphosphate galactose-rhamnose-mannose in the cytosol. Mannosyl transferase, no gene assigned.
- D-Fructose 6-phosphate + L-Glutamine => D-Glucosamine 6-phosphate + L-Glutamate in the cytosol. Glutamine-fructose-6-phosphate transaminase (EC 2.6.1.16), encoded by WP_078776230.1.
- D-Glucosamine 1-phosphate <=> D-Glucosamine 6-phosphate in the cytosol. Phosphoglucosamine mutase (EC 5.4.2.10), encoded by WP_078776682.1.
- D-Glutamate <=> L-Glutamate in the cytosol. Glutamate racemase (EC 5.1.1.3), encoded by WP_073302605.1.
- H2O + 1D-myo-Inositol 1-phosphate => Myo-Inositol + Phosphate in the cytosol. Myo-inositol 1-phosphatase (EC 3.1.3.25), encoded by WP_078776434.1.
- H2O + Undecaprenyl diphosphate => H+ + Phosphate + Undecaprenyl phosphate in the cytosol. Undecaprenyl-diphosphatase, encoded by WP_078775688.1.
- 2 H+ + Undecaprenyl phosphate + UDPgalactose => UMP + Undecaprenyl diphosphate galactose in the cytosol. Undecaprenol-phosphate galactosephosphotransferase, no gene assigned.
- H2O + Undecaprenyl diphosphate => H+ + Phosphate + Undecaprenyl phosphate in the extracellular space. Undecaprenyl-diphosphatase (periplasm), encoded by WP_078775688.1.
- H2O + 2 NAD+ + UDPglucose => 3 H+ + 2 NADH + UDP-D-glucuronate in the cytosol. UDPglucose 6-dehydrogenase (EC 1.1.1.22), encoded by WP_078775317.1.
- GDP-D-mannose + H2O => GMP + 2 H+ + D-Mannose 1-phosphate in the cytosol. GDP-mannose phyrophosphatase (EC 3.6.1.21), no gene assigned.
- GDP + H+ + D-Mannose 1-phosphate => GDP-D-mannose + Phosphate in the cytosol. Mannose-1-phosphate guanylyltransferase (GDP) (EC 2.7.7.22), encoded by WP_078776833.1.